# Zpz_sc00751.1.g00130.1.sm.mkhc targets (part 2 of 2)

Organism: Zoysia pacifica
Source: PlantRegMap

Genes with the motif in their promoter, continued:
Zpz_sc01072.1.g00160.1.am.mk, Zpz_sc01077.1.g00010.1.sm.mkhc, Zpz_sc01077.1.g00020.1.am.mkhc, Zpz_sc01077.1.g00070.1.sm.mkhc, Zpz_sc01080.1.g00200.1.sm.mkhc, Zpz_sc01084.1.g00020.1.am.mk, Zpz_sc01084.1.g00030.1.sm.mk, Zpz_sc01084.1.g00180.1.am.mk, Zpz_sc01086.1.g00150.1.sm.mk, Zpz_sc01090.1.g00100.1.am.mk, Zpz_sc01091.1.g00030.1.am.mk, Zpz_sc01094.1.g00070.1.am.mk, Zpz_sc01094.1.g00110.1.sm.mk, Zpz_sc01096.1.g00110.1.sm.mkhc, Zpz_sc01097.1.g00030.1.sm.mk, Zpz_sc01104.1.g00020.1.am.mk, Zpz_sc01105.1.g00030.1.sm.mk, Zpz_sc01107.1.g00230.1.sm.mk, Zpz_sc01108.1.g00090.1.am.mk, Zpz_sc01111.1.g00020.1.sm.mk, Zpz_sc01112.1.g00070.1.am.mk, Zpz_sc01112.1.g00190.1.sm.mkhc, Zpz_sc01115.1.g00040.1.sm.mk, Zpz_sc01115.1.g00050.1.sm.mk, Zpz_sc01115.1.g00260.1.sm.mk,
Zpz_sc01116.1.g00050.1.am.mk, Zpz_sc01117.1.g00110.1.am.mk, Zpz_sc01123.1.g00010.1.am.mk, Zpz_sc01123.1.g00060.1.am.mk, Zpz_sc01124.1.g00010.1.sm.mk, Zpz_sc01124.1.g00130.1.am.mk, Zpz_sc01133.1.g00060.1.am.mk, Zpz_sc01135.1.g00060.1.am.mk, Zpz_sc01135.1.g00070.1.sm.mk, Zpz_sc01136.1.g00060.1.am.mk, Zpz_sc01138.1.g00090.1.am.mk, Zpz_sc01141.1.g00150.1.am.mk, Zpz_sc01144.1.g00110.1.sm.mk, Zpz_sc01144.1.g00130.1.am.mk, Zpz_sc01145.1.g00220.1.sm.mkhc, Zpz_sc01146.1.g00250.1.sm.mkhc, Zpz_sc01148.1.g00110.1.am.mkhc, Zpz_sc01152.1.g00010.1.sm.mkhc, Zpz_sc01153.1.g00040.1.sm.mkhc, Zpz_sc01155.1.g00010.1.am.mk, Zpz_sc01156.1.g00130.1.am.mk, Zpz_sc01160.1.g00050.1.am.mkhc, Zpz_sc01163.1.g00170.1.sm.mkhc, Zpz_sc01165.1.g00190.1.am.mkhc, Zpz_sc01166.1.g00120.1.am.mk,
Zpz_sc01169.1.g00060.1.am.mk, Zpz_sc01170.1.g00010.1.am.mk, Zpz_sc01171.1.g00040.1.sm.mk, Zpz_sc01171.1.g00080.1.am.mkhc, Zpz_sc01172.1.g00120.1.am.mkhc, Zpz_sc01175.1.g00120.1.sm.mk, Zpz_sc01175.1.g00130.1.am.mk, Zpz_sc01178.1.g00020.1.sm.mkhc, Zpz_sc01178.1.g00140.1.am.mk, Zpz_sc01180.1.g00070.1.am.mk, Zpz_sc01183.1.g00010.1.am.mk, Zpz_sc01185.1.g00190.1.am.mk, Zpz_sc01185.1.g00250.1.sm.mk, Zpz_sc01187.1.g00020.1.sm.mk, Zpz_sc01187.1.g00050.1.am.mk, Zpz_sc01188.1.g00150.1.am.mk, Zpz_sc01190.1.g00020.1.sm.mkhc, Zpz_sc01193.1.g00090.1.sm.mk, Zpz_sc01194.1.g00120.1.sm.mk, Zpz_sc01194.1.g00190.1.am.mk, Zpz_sc01198.1.g00010.1.am.mk, Zpz_sc01198.1.g00200.1.am.mk, Zpz_sc01203.1.g00010.1.am.mk, Zpz_sc01203.1.g00040.1.am.mk, Zpz_sc01210.1.g00090.1.sm.mk,
Zpz_sc01211.1.g00010.1.am.mk, Zpz_sc01212.1.g00040.1.sm.mkhc, Zpz_sc01212.1.g00200.1.sm.mkhc, Zpz_sc01212.1.g00210.1.sm.mk, Zpz_sc01214.1.g00050.1.am.mk, Zpz_sc01216.1.g00090.1.sm.mkhc, Zpz_sc01216.1.g00180.1.sm.mkhc, Zpz_sc01219.1.g00020.1.am.mk, Zpz_sc01220.1.g00080.1.am.mk, Zpz_sc01220.1.g00120.1.am.mk, Zpz_sc01222.1.g00060.1.sm.mkhc, Zpz_sc01223.1.g00050.1.am.mk, Zpz_sc01226.1.g00050.1.am.mk, Zpz_sc01226.1.g00150.1.am.mk, Zpz_sc01236.1.g00060.1.am.mk, Zpz_sc01238.1.g00090.1.am.mkhc, Zpz_sc01238.1.g00100.1.am.mk, Zpz_sc01240.1.g00030.1.am.mk, Zpz_sc01241.1.g00230.1.am.mk, Zpz_sc01243.1.g00040.1.am.mk, Zpz_sc01243.1.g00150.1.am.mk, Zpz_sc01254.1.g00180.1.sm.mkhc, Zpz_sc01255.1.g00120.1.am.mk, Zpz_sc01257.1.g00040.1.sm.mk, Zpz_sc01263.1.g00150.1.am.mk,
Zpz_sc01264.1.g00110.1.am.mk, Zpz_sc01268.1.g00020.1.am.mk, Zpz_sc01268.1.g00030.1.am.mk, Zpz_sc01270.1.g00050.1.sm.mk, Zpz_sc01270.1.g00070.1.sm.mk, Zpz_sc01272.1.g00230.1.am.mk, Zpz_sc01273.1.g00100.1.am.mk, Zpz_sc01275.1.g00010.1.am.mk, Zpz_sc01278.1.g00140.1.sm.mk, Zpz_sc01279.1.g00020.1.am.mk, Zpz_sc01280.1.g00070.1.am.mk, Zpz_sc01280.1.g00100.1.sm.mkhc, Zpz_sc01285.1.g00070.1.sm.mk, Zpz_sc01287.1.g00080.1.am.mkhc, Zpz_sc01289.1.g00060.1.am.mk, Zpz_sc01289.1.g00180.1.sm.mk, Zpz_sc01290.1.g00070.1.am.mk, Zpz_sc01293.1.g00080.1.sm.mkhc, Zpz_sc01296.1.g00040.1.sm.mkhc, Zpz_sc01296.1.g00180.1.sm.mkhc, Zpz_sc01301.1.g00100.1.am.mk, Zpz_sc01305.1.g00060.1.am.mk, Zpz_sc01305.1.g00190.1.sm.mk, Zpz_sc01306.1.g00020.1.am.mk, Zpz_sc01309.1.g00030.1.sm.mk,
Zpz_sc01310.1.g00070.1.am.mk, Zpz_sc01311.1.g00060.1.am.mk, Zpz_sc01312.1.g00130.1.sm.mk, Zpz_sc01313.1.g00090.1.am.mk, Zpz_sc01318.1.g00070.1.am.mk, Zpz_sc01324.1.g00090.1.am.mk, Zpz_sc01324.1.g00100.1.am.mk, Zpz_sc01325.1.g00070.1.am.mkhc, Zpz_sc01327.1.g00070.1.am.mk, Zpz_sc01329.1.g00110.1.sm.mkhc, Zpz_sc01329.1.g00150.1.sm.mk, Zpz_sc01330.1.g00040.1.am.mk, Zpz_sc01330.1.g00130.1.sm.mk, Zpz_sc01330.1.g00190.1.am.mk, Zpz_sc01331.1.g00050.1.sm.mkhc, Zpz_sc01331.1.g00070.1.am.mk, Zpz_sc01331.1.g00270.1.am.mk, Zpz_sc01339.1.g00130.1.am.mk, Zpz_sc01344.1.g00030.1.am.mkhc, Zpz_sc01344.1.g00040.1.am.mk, Zpz_sc01346.1.g00030.1.sm.mkhc, Zpz_sc01346.1.g00120.1.am.mk, Zpz_sc01349.1.g00090.1.am.mk, Zpz_sc01350.1.g00010.1.am.mk, Zpz_sc01350.1.g00020.1.am.mk,
Zpz_sc01350.1.g00210.1.sm.mkhc, Zpz_sc01358.1.g00070.1.am.mk, Zpz_sc01365.1.g00110.1.am.mk, Zpz_sc01370.1.g00120.1.am.mk, Zpz_sc01374.1.g00020.1.am.mk, Zpz_sc01375.1.g00090.1.am.mk, Zpz_sc01377.1.g00100.1.sm.mk, Zpz_sc01377.1.g00110.1.am.mk, Zpz_sc01378.1.g00050.1.am.mk, Zpz_sc01378.1.g00070.1.sm.mk, Zpz_sc01382.1.g00040.1.am.mk, Zpz_sc01382.1.g00160.1.sm.mkhc, Zpz_sc01387.1.g00200.1.sm.mkhc, Zpz_sc01391.1.g00080.1.am.mk, Zpz_sc01392.1.g00030.1.sm.mkhc, Zpz_sc01394.1.g00190.1.am.mk, Zpz_sc01396.1.g00030.1.sm.mk, Zpz_sc01396.1.g00050.1.am.mk, Zpz_sc01403.1.g00100.1.am.mk, Zpz_sc01405.1.g00160.1.sm.mk, Zpz_sc01409.1.g00070.1.am.mk, Zpz_sc01414.1.g00020.1.am.mk, Zpz_sc01420.1.g00020.1.am.mk, Zpz_sc01421.1.g00170.1.am.mk, Zpz_sc01422.1.g00150.1.am.mk,
Zpz_sc01429.1.g00180.1.am.mkhc, Zpz_sc01437.1.g00050.1.am.mk, Zpz_sc01447.1.g00050.1.sm.mkhc, Zpz_sc01447.1.g00060.1.am.mk, Zpz_sc01449.1.g00040.1.am.mkhc, Zpz_sc01449.1.g00050.1.sm.mk, Zpz_sc01451.1.g00050.1.am.mkhc, Zpz_sc01451.1.g00140.1.am.mk, Zpz_sc01453.1.g00060.1.sm.mkhc, Zpz_sc01454.1.g00210.1.am.mk, Zpz_sc01454.1.g00240.1.sm.mkhc, Zpz_sc01458.1.g00010.1.am.mk, Zpz_sc01458.1.g00180.1.am.mk, Zpz_sc01465.1.g00020.1.am.mk, Zpz_sc01471.1.g00030.1.sm.mkhc, Zpz_sc01471.1.g00080.1.am.mk, Zpz_sc01483.1.g00090.1.am.mk, Zpz_sc01483.1.g00100.1.sm.mk, Zpz_sc01483.1.g00170.1.es.mkhc, Zpz_sc01486.1.g00080.1.am.mk, Zpz_sc01488.1.g00160.1.am.mk, Zpz_sc01489.1.g00130.1.sm.mk, Zpz_sc01494.1.g00040.1.am.mk, Zpz_sc01495.1.g00020.1.am.mk, Zpz_sc01499.1.g00020.1.am.mkhc,
Zpz_sc01499.1.g00030.1.am.mk, Zpz_sc01499.1.g00110.1.am.mk, Zpz_sc01505.1.g00060.1.sm.mkhc, Zpz_sc01507.1.g00120.1.sm.mkhc, Zpz_sc01509.1.g00020.1.es.mkhc, Zpz_sc01515.1.g00080.1.am.mk, Zpz_sc01521.1.g00070.1.sm.mkhc, Zpz_sc01523.1.g00010.1.am.mk, Zpz_sc01524.1.g00060.1.sm.mkhc, Zpz_sc01524.1.g00130.1.es.mkhc, Zpz_sc01524.1.g00150.1.am.mk, Zpz_sc01532.1.g00040.1.sm.mk, Zpz_sc01541.1.g00090.1.am.mk, Zpz_sc01548.1.g00030.1.am.mk, Zpz_sc01550.1.g00070.1.sm.mkhc, Zpz_sc01553.1.g00050.1.sm.mkhc, Zpz_sc01553.1.g00060.1.sm.mk, Zpz_sc01569.1.g00040.1.am.mk, Zpz_sc01571.1.g00020.1.sm.mkhc, Zpz_sc01578.1.g00080.1.am.mk, Zpz_sc01578.1.g00090.1.sm.mk, Zpz_sc01581.1.g00090.1.sm.mk, Zpz_sc01582.1.g00060.1.am.mk, Zpz_sc01589.1.g00010.1.am.mk, Zpz_sc01589.1.g00070.1.am.mk,
Zpz_sc01595.1.g00080.1.am.mk, Zpz_sc01596.1.g00170.1.sm.mkhc, Zpz_sc01599.1.g00020.1.sm.mk, Zpz_sc01606.1.g00160.1.am.mk, Zpz_sc01615.1.g00070.1.am.mk, Zpz_sc01617.1.g00060.1.am.mk, Zpz_sc01619.1.g00100.1.am.mk, Zpz_sc01619.1.g00110.1.sm.mkhc, Zpz_sc01621.1.g00070.1.am.mk, Zpz_sc01621.1.g00140.1.am.mk, Zpz_sc01622.1.g00010.1.am.mk, Zpz_sc01622.1.g00070.1.am.mk, Zpz_sc01630.1.g00010.1.am.mk, Zpz_sc01630.1.g00020.1.am.mk, Zpz_sc01631.1.g00010.1.am.mk, Zpz_sc01631.1.g00040.1.am.mk, Zpz_sc01642.1.g00140.1.sm.mk, Zpz_sc01644.1.g00030.1.sm.mkhc, Zpz_sc01644.1.g00090.1.sm.mkhc, Zpz_sc01648.1.g00010.1.am.mk, Zpz_sc01652.1.g00080.1.sm.mk, Zpz_sc01653.1.g00160.1.am.mk, Zpz_sc01655.1.g00050.1.am.mk, Zpz_sc01659.1.g00060.1.am.mk, Zpz_sc01663.1.g00160.1.sm.mk,
Zpz_sc01663.1.g00170.1.am.mk, Zpz_sc01665.1.g00060.1.am.mkhc, Zpz_sc01667.1.g00080.1.sm.mk, Zpz_sc01667.1.g00100.1.am.mk, Zpz_sc01673.1.g00070.1.am.mk, Zpz_sc01680.1.g00120.1.am.mk, Zpz_sc01680.1.g00130.1.am.mk, Zpz_sc01681.1.g00120.1.sm.mkhc, Zpz_sc01693.1.g00080.1.am.mk, Zpz_sc01695.1.g00040.1.am.mk, Zpz_sc01697.1.g00110.1.am.mk, Zpz_sc01701.1.g00100.1.sm.mkhc, Zpz_sc01702.1.g00090.1.sm.mk, Zpz_sc01702.1.g00100.1.am.mk, Zpz_sc01705.1.g00030.1.sm.mk, Zpz_sc01712.1.g00090.1.am.mkhc, Zpz_sc01717.1.g00150.1.sm.mkhc, Zpz_sc01719.1.g00130.1.sm.mkhc, Zpz_sc01728.1.g00090.1.am.mk, Zpz_sc01730.1.g00100.1.sm.mk, Zpz_sc01738.1.g00040.1.sm.mkhc, Zpz_sc01739.1.g00020.1.sm.mkhc, Zpz_sc01740.1.g00040.1.sm.mk, Zpz_sc01749.1.g00010.1.am.mk, Zpz_sc01753.1.g00050.1.sm.mkhc,
Zpz_sc01757.1.g00050.1.am.mk, Zpz_sc01759.1.g00060.1.am.mkhc, Zpz_sc01761.1.g00130.1.sm.mkhc, Zpz_sc01763.1.g00090.1.am.mk, Zpz_sc01763.1.g00100.1.am.mk, Zpz_sc01772.1.g00070.1.am.mk, Zpz_sc01774.1.g00060.1.sm.mkhc, Zpz_sc01776.1.g00060.1.sm.mkhc, Zpz_sc01782.1.g00080.1.sm.mk, Zpz_sc01793.1.g00160.1.sm.mk, Zpz_sc01794.1.g00020.1.am.mk, Zpz_sc01799.1.g00090.1.am.mk, Zpz_sc01801.1.g00060.1.am.mk, Zpz_sc01804.1.g00060.1.sm.mk, Zpz_sc01811.1.g00140.1.am.mk, Zpz_sc01811.1.g00150.1.am.mk, Zpz_sc01823.1.g00040.1.sm.mkhc, Zpz_sc01823.1.g00050.1.am.mk, Zpz_sc01826.1.g00130.1.am.mk, Zpz_sc01827.1.g00160.1.am.mk, Zpz_sc01829.1.g00150.1.am.mk, Zpz_sc01831.1.g00040.1.sm.mk, Zpz_sc01837.1.g00010.1.am.mk, Zpz_sc01844.1.g00010.1.sm.mk, Zpz_sc01850.1.g00150.1.am.mk,
Zpz_sc01857.1.g00140.1.am.mk, Zpz_sc01862.1.g00170.1.am.mkhc, Zpz_sc01866.1.g00050.1.am.mk, Zpz_sc01868.1.g00090.1.sm.mk, Zpz_sc01870.1.g00030.1.sm.mkhc, Zpz_sc01876.1.g00050.1.am.mkhc, Zpz_sc01877.1.g00080.1.am.mk, Zpz_sc01879.1.g00060.1.am.mk, Zpz_sc01884.1.g00120.1.am.mk, Zpz_sc01884.1.g00130.1.sm.mk, Zpz_sc01887.1.g00100.1.am.mk, Zpz_sc01888.1.g00130.1.am.mk, Zpz_sc01890.1.g00070.1.am.mk, Zpz_sc01893.1.g00070.1.am.mk, Zpz_sc01893.1.g00080.1.am.mk, Zpz_sc01899.1.g00060.1.sm.mk, Zpz_sc01908.1.g00060.1.am.mk, Zpz_sc01912.1.g00050.1.sm.mkhc, Zpz_sc01913.1.g00050.1.sm.mk, Zpz_sc01914.1.g00030.1.sm.mkhc, Zpz_sc01915.1.g00070.1.am.mk, Zpz_sc01917.1.g00010.1.sm.mk, Zpz_sc01920.1.g00020.1.am.mk, Zpz_sc01920.1.g00060.1.am.mk, Zpz_sc01930.1.g00200.1.am.mk,
Zpz_sc01933.1.g00080.1.sm.mk, Zpz_sc01937.1.g00110.1.am.mk, Zpz_sc01941.1.g00150.1.sm.mkhc, Zpz_sc01945.1.g00020.1.sm.mkhc, Zpz_sc01946.1.g00040.1.sm.mkhc, Zpz_sc01946.1.g00090.1.sm.mkhc, Zpz_sc01952.1.g00120.1.am.mk, Zpz_sc01955.1.g00130.1.sm.mkhc, Zpz_sc01962.1.g00040.1.sm.mk, Zpz_sc01965.1.g00030.1.sm.mkhc, Zpz_sc01975.1.g00010.1.am.mk, Zpz_sc01978.1.g00010.1.am.mk, Zpz_sc01980.1.g00020.1.am.mk, Zpz_sc01987.1.g00050.1.am.mk, Zpz_sc01989.1.g00070.1.am.mk, Zpz_sc01990.1.g00070.1.am.mkhc, Zpz_sc01993.1.g00040.1.sm.mk, Zpz_sc01995.1.g00050.1.am.mk, Zpz_sc01996.1.g00030.1.am.mk, Zpz_sc02003.1.g00140.1.sm.mk, Zpz_sc02010.1.g00090.1.am.mk, Zpz_sc02015.1.g00070.1.am.mk, Zpz_sc02017.1.g00030.1.am.mk, Zpz_sc02019.1.g00050.1.sm.mk, Zpz_sc02021.1.g00010.1.am.mk,
Zpz_sc02024.1.g00020.1.am.mk, Zpz_sc02028.1.g00020.1.am.mk, Zpz_sc02028.1.g00100.1.sm.mkhc, Zpz_sc02030.1.g00080.1.am.mk, Zpz_sc02033.1.g00050.1.sm.mk, Zpz_sc02036.1.g00010.1.am.mk, Zpz_sc02039.1.g00030.1.am.mk, Zpz_sc02045.1.g00050.1.sm.mk, Zpz_sc02048.1.g00030.1.am.mk, Zpz_sc02057.1.g00010.1.sm.mkhc, Zpz_sc02060.1.g00070.1.am.mk, Zpz_sc02060.1.g00080.1.sm.mk, Zpz_sc02060.1.g00140.1.am.mk, Zpz_sc02063.1.g00050.1.am.mk, Zpz_sc02063.1.g00060.1.am.mk, Zpz_sc02066.1.g00030.1.am.mk, Zpz_sc02075.1.g00170.1.sm.mkhc, Zpz_sc02075.1.g00180.1.sm.mk, Zpz_sc02083.1.g00050.1.sm.mk, Zpz_sc02084.1.g00040.1.sm.mkhc, Zpz_sc02088.1.g00090.1.es.mkhc, Zpz_sc02089.1.g00040.1.am.mk, Zpz_sc02090.1.g00030.1.sm.mkhc, Zpz_sc02090.1.g00040.1.sm.mkhc, Zpz_sc02093.1.g00060.1.sm.mk,
Zpz_sc02105.1.g00010.1.am.mk, Zpz_sc02106.1.g00050.1.am.mk, Zpz_sc02110.1.g00120.1.am.mkhc, Zpz_sc02112.1.g00150.1.sm.mkhc, Zpz_sc02113.1.g00060.1.am.mk, Zpz_sc02114.1.g00040.1.am.mk, Zpz_sc02114.1.g00070.1.am.mk, Zpz_sc02117.1.g00020.1.sm.mkhc, Zpz_sc02117.1.g00040.1.am.mk, Zpz_sc02121.1.g00110.1.sm.mk, Zpz_sc02122.1.g00010.1.am.mk, Zpz_sc02126.1.g00110.1.am.mk, Zpz_sc02130.1.g00080.1.sm.mkhc, Zpz_sc02131.1.g00040.1.am.mk, Zpz_sc02132.1.g00030.1.am.mk, Zpz_sc02132.1.g00060.1.sm.mkhc, Zpz_sc02138.1.g00060.1.sm.mkhc, Zpz_sc02144.1.g00070.1.sm.mk, Zpz_sc02148.1.g00100.1.sm.mkhc, Zpz_sc02157.1.g00050.1.am.mk, Zpz_sc02161.1.g00100.1.am.mk, Zpz_sc02162.1.g00090.1.sm.mk, Zpz_sc02165.1.g00090.1.sm.mk, Zpz_sc02173.1.g00010.1.am.mk, Zpz_sc02173.1.g00160.1.am.mk,
Zpz_sc02181.1.g00080.1.am.mk, Zpz_sc02183.1.g00120.1.sm.mk, Zpz_sc02186.1.g00020.1.am.mk, Zpz_sc02201.1.g00040.1.am.mk, Zpz_sc02201.1.g00060.1.am.mk, Zpz_sc02202.1.g00080.1.am.mk, Zpz_sc02215.1.g00030.1.am.mk, Zpz_sc02222.1.g00060.1.sm.mkhc, Zpz_sc02225.1.g00010.1.am.mk, Zpz_sc02227.1.g00040.1.sm.mk, Zpz_sc02229.1.g00070.1.sm.mk, Zpz_sc02232.1.g00130.1.am.mk, Zpz_sc02234.1.g00040.1.am.mkhc, Zpz_sc02235.1.g00100.1.sm.mk, Zpz_sc02238.1.g00100.1.am.mk, Zpz_sc02239.1.g00090.1.am.mk, Zpz_sc02243.1.g00040.1.am.mkhc, Zpz_sc02245.1.g00100.1.sm.mkhc, Zpz_sc02246.1.g00060.1.sm.mk, Zpz_sc02264.1.g00040.1.sm.mkhc, Zpz_sc02271.1.g00020.1.sm.mk, Zpz_sc02271.1.g00050.1.sm.mk, Zpz_sc02272.1.g00070.1.am.mk, Zpz_sc02282.1.g00030.1.sm.mk, Zpz_sc02285.1.g00090.1.am.mk,
Zpz_sc02287.1.g00070.1.sm.mk, Zpz_sc02290.1.g00020.1.sm.mkhc, Zpz_sc02291.1.g00020.1.sm.mkhc, Zpz_sc02294.1.g00020.1.am.mk, Zpz_sc02296.1.g00020.1.am.mk, Zpz_sc02296.1.g00030.1.am.mk, Zpz_sc02306.1.g00020.1.am.mk, Zpz_sc02306.1.g00090.1.sm.mk, Zpz_sc02309.1.g00050.1.sm.mkhc, Zpz_sc02309.1.g00080.1.sm.mkhc, Zpz_sc02312.1.g00100.1.am.mk, Zpz_sc02317.1.g00190.1.am.mk, Zpz_sc02323.1.g00050.1.am.mk, Zpz_sc02333.1.g00070.1.sm.mk, Zpz_sc02333.1.g00110.1.am.mkhc, Zpz_sc02333.1.g00120.1.am.mk, Zpz_sc02337.1.g00060.1.am.mk, Zpz_sc02340.1.g00080.1.am.mkhc, Zpz_sc02346.1.g00060.1.am.mkhc, Zpz_sc02349.1.g00010.1.am.mk, Zpz_sc02356.1.g00040.1.am.mk, Zpz_sc02357.1.g00030.1.sm.mk, Zpz_sc02362.1.g00110.1.am.mk, Zpz_sc02368.1.g00130.1.am.mk, Zpz_sc02370.1.g00030.1.am.mk,
Zpz_sc02371.1.g00120.1.sm.mkhc, Zpz_sc02374.1.g00040.1.am.mk, Zpz_sc02380.1.g00040.1.am.mk, Zpz_sc02384.1.g00030.1.am.mk, Zpz_sc02384.1.g00040.1.am.mk, Zpz_sc02391.1.g00090.1.am.mk, Zpz_sc02393.1.g00080.1.am.mk, Zpz_sc02395.1.g00130.1.sm.mk, Zpz_sc02398.1.g00070.1.am.mk, Zpz_sc02406.1.g00010.1.am.mk, Zpz_sc02411.1.g00010.1.am.mk, Zpz_sc02413.1.g00050.1.am.mk, Zpz_sc02413.1.g00080.1.am.mk, Zpz_sc02413.1.g00090.1.sm.mk, Zpz_sc02421.1.g00010.1.am.mk, Zpz_sc02429.1.g00080.1.am.mk, Zpz_sc02431.1.g00130.1.am.mk, Zpz_sc02442.1.g00130.1.am.mk, Zpz_sc02445.1.g00070.1.am.mk, Zpz_sc02446.1.g00140.1.am.mk, Zpz_sc02450.1.g00030.1.am.mk, Zpz_sc02456.1.g00070.1.am.mk, Zpz_sc02475.1.g00010.1.am.mk, Zpz_sc02482.1.g00020.1.es.mkhc, Zpz_sc02487.1.g00110.1.sm.mkhc,
Zpz_sc02489.1.g00040.1.am.mk, Zpz_sc02501.1.g00040.1.am.mk, Zpz_sc02512.1.g00020.1.sm.mk, Zpz_sc02513.1.g00050.1.sm.mk, Zpz_sc02518.1.g00010.1.am.mkhc, Zpz_sc02518.1.g00020.1.sm.mkhc, Zpz_sc02520.1.g00040.1.am.mk, Zpz_sc02524.1.g00050.1.am.mk, Zpz_sc02524.1.g00060.1.sm.mkhc, Zpz_sc02525.1.g00070.1.am.mk, Zpz_sc02532.1.g00020.1.am.mk, Zpz_sc02550.1.g00060.1.am.mk, Zpz_sc02551.1.g00040.1.am.mk, Zpz_sc02553.1.g00010.1.sm.mkhc, Zpz_sc02555.1.g00030.1.am.mk, Zpz_sc02556.1.g00100.1.am.mk, Zpz_sc02565.1.g00020.1.sm.mk, Zpz_sc02565.1.g00060.1.am.mk, Zpz_sc02572.1.g00030.1.am.mk, Zpz_sc02598.1.g00070.1.am.mk, Zpz_sc02619.1.g00080.1.am.mk, Zpz_sc02643.1.g00090.1.am.mk, Zpz_sc02644.1.g00060.1.am.mk, Zpz_sc02649.1.g00040.1.am.mk, Zpz_sc02650.1.g00010.1.am.mk,
Zpz_sc02650.1.g00030.1.sm.mkhc, Zpz_sc02661.1.g00010.1.am.mk, Zpz_sc02666.1.g00100.1.sm.mkhc, Zpz_sc02671.1.g00050.1.am.mk, Zpz_sc02678.1.g00090.1.sm.mk, Zpz_sc02681.1.g00120.1.sm.mk, Zpz_sc02682.1.g00010.1.sm.mk, Zpz_sc02688.1.g00030.1.sm.mk, Zpz_sc02689.1.g00010.1.am.mk, Zpz_sc02692.1.g00070.1.sm.mk, Zpz_sc02692.1.g00090.1.am.mk, Zpz_sc02694.1.g00030.1.sm.mkhc, Zpz_sc02699.1.g00030.1.sm.mkhc, Zpz_sc02701.1.g00010.1.am.mk, Zpz_sc02705.1.g00070.1.am.mk, Zpz_sc02709.1.g00060.1.am.mk, Zpz_sc02710.1.g00040.1.am.mk, Zpz_sc02725.1.g00070.1.sm.mkhc, Zpz_sc02730.1.g00080.1.sm.mk, Zpz_sc02741.1.g00010.1.am.mk, Zpz_sc02758.1.g00010.1.am.mk, Zpz_sc02764.1.g00010.1.am.mk, Zpz_sc02764.1.g00020.1.am.mk, Zpz_sc02769.1.g00050.1.es.mkhc, Zpz_sc02773.1.g00010.1.sm.mk,
Zpz_sc02778.1.g00080.1.sm.mk, Zpz_sc02785.1.g00010.1.am.mk, Zpz_sc02785.1.g00050.1.sm.mk, Zpz_sc02786.1.g00040.1.sm.mk, Zpz_sc02799.1.g00050.1.sm.mk, Zpz_sc02824.1.g00050.1.am.mk, Zpz_sc02830.1.g00060.1.am.mk, Zpz_sc02833.1.g00040.1.am.mk, Zpz_sc02839.1.g00040.1.am.mk, Zpz_sc02841.1.g00060.1.am.mk, Zpz_sc02843.1.g00060.1.am.mk, Zpz_sc02857.1.g00040.1.sm.mk, Zpz_sc02864.1.g00030.1.sm.mk, Zpz_sc02874.1.g00060.1.sm.mkhc, Zpz_sc02890.1.g00010.1.am.mk, Zpz_sc02890.1.g00040.1.am.mk, Zpz_sc02892.1.g00020.1.am.mk, Zpz_sc02914.1.g00050.1.am.mkhc, Zpz_sc02915.1.g00030.1.sm.mk, Zpz_sc02918.1.g00040.1.am.mk, Zpz_sc02921.1.g00020.1.am.mk, Zpz_sc02926.1.g00010.1.am.mk, Zpz_sc02934.1.g00020.1.am.mk, Zpz_sc02937.1.g00090.1.sm.mkhc, Zpz_sc02946.1.g00060.1.am.mk,
Zpz_sc02950.1.g00010.1.am.mk, Zpz_sc02951.1.g00030.1.sm.mk, Zpz_sc02954.1.g00070.1.am.mk, Zpz_sc02957.1.g00010.1.am.mk, Zpz_sc02968.1.g00050.1.sm.mkhc, Zpz_sc02970.1.g00010.1.am.mk, Zpz_sc02973.1.g00040.1.am.mk, Zpz_sc02979.1.g00030.1.am.mk, Zpz_sc02981.1.g00010.1.am.mk, Zpz_sc02982.1.g00040.1.am.mk, Zpz_sc02988.1.g00030.1.am.mk, Zpz_sc02996.1.g00030.1.am.mk, Zpz_sc02999.1.g00030.1.am.mk, Zpz_sc03000.1.g00040.1.am.mk, Zpz_sc03006.1.g00010.1.am.mk, Zpz_sc03013.1.g00040.1.sm.mkhc, Zpz_sc03019.1.g00020.1.sm.mk, Zpz_sc03019.1.g00030.1.sm.mk, Zpz_sc03021.1.g00020.1.am.mkhc, Zpz_sc03028.1.g00030.1.am.mk, Zpz_sc03028.1.g00090.1.sm.mkhc, Zpz_sc03032.1.g00090.1.sm.mk, Zpz_sc03033.1.g00020.1.sm.mk, Zpz_sc03037.1.g00030.1.sm.mk, Zpz_sc03063.1.g00040.1.am.mk,
Zpz_sc03066.1.g00040.1.sm.mkhc, Zpz_sc03073.1.g00030.1.am.mk, Zpz_sc03074.1.g00020.1.sm.mkhc, Zpz_sc03074.1.g00070.1.sm.mkhc, Zpz_sc03077.1.g00030.1.am.mk, Zpz_sc03088.1.g00030.1.am.mk, Zpz_sc03090.1.g00020.1.sm.mkhc, Zpz_sc03118.1.g00040.1.sm.mkhc, Zpz_sc03130.1.g00020.1.am.mk, Zpz_sc03130.1.g00090.1.am.mk, Zpz_sc03136.1.g00130.1.am.mk, Zpz_sc03138.1.g00010.1.sm.mkhc, Zpz_sc03140.1.g00050.1.am.mk, Zpz_sc03146.1.g00010.1.am.mk, Zpz_sc03152.1.g00080.1.sm.mk, Zpz_sc03170.1.g00060.1.am.mk, Zpz_sc03178.1.g00020.1.am.mk, Zpz_sc03192.1.g00030.1.am.mk, Zpz_sc03201.1.g00030.1.am.mk, Zpz_sc03203.1.g00020.1.am.mk, Zpz_sc03206.1.g00010.1.am.mkhc, Zpz_sc03208.1.g00030.1.am.mk, Zpz_sc03210.1.g00030.1.am.mk, Zpz_sc03211.1.g00020.1.sm.mkhc, Zpz_sc03216.1.g00030.1.am.mk,
Zpz_sc03221.1.g00020.1.sm.mkhc, Zpz_sc03221.1.g00070.1.am.mk, Zpz_sc03223.1.g00030.1.am.mk, Zpz_sc03236.1.g00070.1.am.mk, Zpz_sc03246.1.g00020.1.sm.mk, Zpz_sc03260.1.g00050.1.sm.mkhc, Zpz_sc03263.1.g00050.1.am.mk, Zpz_sc03267.1.g00040.1.am.mk, Zpz_sc03271.1.g00040.1.am.mk, Zpz_sc03280.1.g00050.1.am.mk, Zpz_sc03290.1.g00030.1.sm.mkhc, Zpz_sc03291.1.g00030.1.am.mk, Zpz_sc03291.1.g00040.1.am.mk, Zpz_sc03320.1.g00040.1.am.mk, Zpz_sc03333.1.g00020.1.am.mk, Zpz_sc03337.1.g00060.1.sm.mkhc, Zpz_sc03338.1.g00010.1.am.mk, Zpz_sc03347.1.g00040.1.am.mk, Zpz_sc03358.1.g00030.1.am.mk, Zpz_sc03373.1.g00090.1.am.mk, Zpz_sc03375.1.g00020.1.sm.mk, Zpz_sc03380.1.g00050.1.am.mk, Zpz_sc03381.1.g00020.1.sm.mk, Zpz_sc03383.1.g00100.1.am.mk, Zpz_sc03410.1.g00030.1.am.mk,
Zpz_sc03416.1.g00100.1.sm.mkhc, Zpz_sc03438.1.g00050.1.am.mk, Zpz_sc03449.1.g00040.1.am.mk, Zpz_sc03449.1.g00050.1.sm.mkhc, Zpz_sc03451.1.g00040.1.am.mk, Zpz_sc03459.1.g00010.1.sm.mkhc, Zpz_sc03461.1.g00020.1.am.mkhc, Zpz_sc03466.1.g00040.1.am.mk, Zpz_sc03475.1.g00040.1.sm.mkhc, Zpz_sc03476.1.g00020.1.am.mk, Zpz_sc03478.1.g00050.1.am.mk, Zpz_sc03481.1.g00040.1.sm.mk, Zpz_sc03503.1.g00040.1.am.mk, Zpz_sc03521.1.g00040.1.am.mk, Zpz_sc03526.1.g00080.1.sm.mk, Zpz_sc03528.1.g00020.1.sm.mk, Zpz_sc03529.1.g00020.1.am.mk, Zpz_sc03533.1.g00050.1.sm.mkhc, Zpz_sc03534.1.g00040.1.sm.mk, Zpz_sc03536.1.g00040.1.sm.mk, Zpz_sc03543.1.g00030.1.am.mk, Zpz_sc03546.1.g00060.1.am.mk, Zpz_sc03580.1.g00030.1.sm.mkhc, Zpz_sc03582.1.g00070.1.sm.mk, Zpz_sc03593.1.g00030.1.sm.mkhc,
Zpz_sc03630.1.g00020.1.sm.mk, Zpz_sc03633.1.g00020.1.am.mk, Zpz_sc03633.1.g00030.1.sm.mkhc, Zpz_sc03635.1.g00020.1.am.mk, Zpz_sc03643.1.g00050.1.am.mk, Zpz_sc03645.1.g00010.1.sm.mk, Zpz_sc03645.1.g00020.1.am.mk, Zpz_sc03667.1.g00010.1.am.mk, Zpz_sc03677.1.g00010.1.am.mk, Zpz_sc03711.1.g00040.1.am.mk, Zpz_sc03713.1.g00030.1.am.mk, Zpz_sc03737.1.g00010.1.am.mk, Zpz_sc03737.1.g00030.1.am.mk, Zpz_sc03741.1.g00060.1.am.mk, Zpz_sc03743.1.g00010.1.am.mk, Zpz_sc03743.1.g00020.1.sm.mk, Zpz_sc03751.1.g00030.1.sm.mk, Zpz_sc03769.1.g00060.1.am.mkhc, Zpz_sc03796.1.g00010.1.sm.mkhc, Zpz_sc03798.1.g00010.1.sm.mk, Zpz_sc03802.1.g00030.1.am.mk, Zpz_sc03813.1.g00010.1.am.mk, Zpz_sc03813.1.g00030.1.am.mk, Zpz_sc03815.1.g00010.1.am.mk, Zpz_sc03818.1.g00030.1.sm.mk,
Zpz_sc03823.1.g00030.1.am.mk, Zpz_sc03840.1.g00010.1.am.mk, Zpz_sc03841.1.g00020.1.am.mk, Zpz_sc03855.1.g00050.1.am.mk, Zpz_sc03881.1.g00020.1.am.mkhc, Zpz_sc03890.1.g00020.1.am.mk, Zpz_sc03899.1.g00030.1.am.mk, Zpz_sc03908.1.g00010.1.sm.mkhc, Zpz_sc03924.1.g00010.1.am.mk, Zpz_sc03932.1.g00050.1.am.mk, Zpz_sc03932.1.g00060.1.sm.mk, Zpz_sc03940.1.g00020.1.sm.mk, Zpz_sc03949.1.g00050.1.am.mk, Zpz_sc03988.1.g00060.1.am.mkhc, Zpz_sc04024.1.g00040.1.am.mk, Zpz_sc04026.1.g00060.1.am.mk, Zpz_sc04050.1.g00070.1.am.mk, Zpz_sc04051.1.g00010.1.am.mkhc, Zpz_sc04051.1.g00050.1.am.mk, Zpz_sc04063.1.g00030.1.am.mk, Zpz_sc04065.1.g00020.1.sm.mkhc, Zpz_sc04091.1.g00020.1.sm.mk, Zpz_sc04092.1.g00010.1.am.mk, Zpz_sc04103.1.g00040.1.am.mk, Zpz_sc04109.1.g00020.1.am.mk,
Zpz_sc04109.1.g00030.1.am.mk, Zpz_sc04125.1.g00020.1.am.mk, Zpz_sc04144.1.g00010.1.sm.mk, Zpz_sc04145.1.g00070.1.sm.mk, Zpz_sc04147.1.g00010.1.sm.mkhc, Zpz_sc04160.1.g00010.1.am.mk, Zpz_sc04172.1.g00010.1.sm.mk, Zpz_sc04174.1.g00040.1.sm.mk, Zpz_sc04195.1.g00060.1.sm.mkhc, Zpz_sc04196.1.g00010.1.am.mk, Zpz_sc04211.1.g00020.1.am.mk, Zpz_sc04215.1.g00010.1.am.mk, Zpz_sc04234.1.g00020.1.am.mk, Zpz_sc04237.1.g00010.1.sm.mk, Zpz_sc04239.1.g00020.1.am.mk, Zpz_sc04283.1.g00020.1.am.mk, Zpz_sc04298.1.g00010.1.sm.mkhc, Zpz_sc04302.1.g00040.1.am.mk, Zpz_sc04320.1.g00020.1.sm.mk, Zpz_sc04328.1.g00010.1.am.mk, Zpz_sc04336.1.g00040.1.am.mk, Zpz_sc04358.1.g00010.1.am.mk, Zpz_sc04363.1.g00020.1.sm.mkhc, Zpz_sc04365.1.g00010.1.sm.mk, Zpz_sc04368.1.g00020.1.sm.mkhc,
Zpz_sc04374.1.g00030.1.am.mk, Zpz_sc04374.1.g00040.1.am.mk, Zpz_sc04375.1.g00020.1.sm.mk, Zpz_sc04387.1.g00030.1.am.mk, Zpz_sc04402.1.g00010.1.sm.mk, Zpz_sc04403.1.g00040.1.am.mk, Zpz_sc04405.1.g00030.1.sm.mk, Zpz_sc04413.1.g00030.1.am.mk, Zpz_sc04418.1.g00020.1.sm.mkhc, Zpz_sc04428.1.g00010.1.sm.mk, Zpz_sc04450.1.g00040.1.am.mk, Zpz_sc04461.1.g00020.1.am.mk, Zpz_sc04464.1.g00040.1.sm.mkhc, Zpz_sc04480.1.g00020.1.am.mk, Zpz_sc04492.1.g00020.1.am.mk, Zpz_sc04492.1.g00030.1.am.mk, Zpz_sc04509.1.g00030.1.am.mk, Zpz_sc04519.1.g00020.1.am.mk, Zpz_sc04527.1.g00010.1.am.mk, Zpz_sc04528.1.g00020.1.sm.mk, Zpz_sc04544.1.g00010.1.am.mk, Zpz_sc04544.1.g00020.1.am.mk, Zpz_sc04569.1.g00040.1.sm.mk, Zpz_sc04603.1.g00050.1.am.mk, Zpz_sc04612.1.g00010.1.am.mk,
Zpz_sc04624.1.g00020.1.am.mkhc, Zpz_sc04629.1.g00040.1.am.mk, Zpz_sc04630.1.g00020.1.am.mk, Zpz_sc04644.1.g00020.1.am.mk, Zpz_sc04696.1.g00020.1.sm.mk, Zpz_sc04733.1.g00010.1.am.mk, Zpz_sc04748.1.g00010.1.am.mk, Zpz_sc04751.1.g00010.1.sm.mk, Zpz_sc04772.1.g00010.1.am.mk, Zpz_sc04801.1.g00010.1.am.mk, Zpz_sc04832.1.g00020.1.am.mkhc, Zpz_sc04836.1.g00010.1.am.mk, Zpz_sc04852.1.g00020.1.am.mkhc, Zpz_sc04860.1.g00010.1.am.mk, Zpz_sc04861.1.g00010.1.am.mkhc, Zpz_sc04882.1.g00010.1.am.mk, Zpz_sc04893.1.g00020.1.am.mk, Zpz_sc04900.1.g00030.1.am.mk, Zpz_sc04903.1.g00010.1.sm.mk, Zpz_sc04925.1.g00010.1.am.mk, Zpz_sc04947.1.g00010.1.am.mk, Zpz_sc04947.1.g00030.1.sm.mk, Zpz_sc04958.1.g00020.1.am.mk, Zpz_sc04979.1.g00040.1.sm.mk, Zpz_sc04999.1.g00010.1.am.mk,
Zpz_sc05026.1.g00020.1.sm.mkhc, Zpz_sc05026.1.g00040.1.am.mk, Zpz_sc05040.1.g00030.1.sm.mk, Zpz_sc05041.1.g00010.1.am.mk, Zpz_sc05043.1.g00010.1.am.mk, Zpz_sc05089.1.g00010.1.sm.mkhc, Zpz_sc05109.1.g00010.1.am.mk, Zpz_sc05111.1.g00010.1.am.mk, Zpz_sc05138.1.g00020.1.am.mk, Zpz_sc05145.1.g00020.1.am.mk, Zpz_sc05169.1.g00030.1.sm.mkhc, Zpz_sc05198.1.g00020.1.am.mk, Zpz_sc05214.1.g00050.1.am.mk, Zpz_sc05229.1.g00010.1.am.mk, Zpz_sc05237.1.g00010.1.sm.mkhc, Zpz_sc05251.1.g00010.1.am.mk, Zpz_sc05278.1.g00020.1.am.mk, Zpz_sc05278.1.g00030.1.sm.mk, Zpz_sc05302.1.g00010.1.sm.mk, Zpz_sc05323.1.g00010.1.am.mk, Zpz_sc05328.1.g00010.1.am.mk, Zpz_sc05328.1.g00030.1.sm.mk, Zpz_sc05361.1.g00010.1.am.mk, Zpz_sc05368.1.g00010.1.sm.mk, Zpz_sc05379.1.g00010.1.am.mk,
Zpz_sc05423.1.g00010.1.sm.mk, Zpz_sc05425.1.g00010.1.am.mk, Zpz_sc05447.1.g00010.1.am.mk, Zpz_sc05459.1.g00010.1.am.mk, Zpz_sc05463.1.g00010.1.am.mk, Zpz_sc05486.1.g00020.1.am.mk, Zpz_sc05490.1.g00010.1.am.mk, Zpz_sc05592.1.g00010.1.am.mk, Zpz_sc05630.1.g00010.1.sm.mk, Zpz_sc05671.1.g00010.1.am.mkhc, Zpz_sc05681.1.g00010.1.sm.mk, Zpz_sc05793.1.g00010.1.am.mk, Zpz_sc05822.1.g00020.1.am.mk, Zpz_sc05872.1.g00010.1.am.mk, Zpz_sc05873.1.g00020.1.sm.mk, Zpz_sc05903.1.g00010.1.sm.mk, Zpz_sc05917.1.g00010.1.am.mk, Zpz_sc05957.1.g00010.1.am.mk, Zpz_sc05969.1.g00010.1.am.mk, Zpz_sc05969.1.g00020.1.sm.mk, Zpz_sc05987.1.g00010.1.am.mk, Zpz_sc06106.1.g00030.1.am.mk, Zpz_sc06109.1.g00010.1.am.mk, Zpz_sc06159.1.g00010.1.sm.mkhc, Zpz_sc06164.1.g00010.1.sm.mk,
Zpz_sc06186.1.g00010.1.am.mk, Zpz_sc06278.1.g00020.1.am.mk, Zpz_sc06285.1.g00010.1.am.mk, Zpz_sc06328.1.g00010.1.am.mk, Zpz_sc06418.1.g00010.1.am.mk, Zpz_sc06428.1.g00010.1.sm.mk, Zpz_sc06429.1.g00010.1.am.mk, Zpz_sc06464.1.g00010.1.am.mk, Zpz_sc06486.1.g00020.1.sm.mk, Zpz_sc06486.1.g00030.1.am.mk, Zpz_sc06589.1.g00020.1.am.mk, Zpz_sc06702.1.g00010.1.am.mk, Zpz_sc06750.1.g00010.1.sm.mk, Zpz_sc06750.1.g00020.1.sm.mkhc, Zpz_sc06915.1.g00010.1.am.mk, Zpz_sc06929.1.g00010.1.am.mk, Zpz_sc07045.1.g00010.1.am.mk, Zpz_sc07187.1.g00010.1.am.mk, Zpz_sc07406.1.g00010.1.am.mk, Zpz_sc07825.1.g00010.1.sm.mk, Zpz_sc07859.1.g00010.1.am.mk, Zpz_sc07888.1.g00010.1.am.mk, Zpz_sc07957.1.g00010.1.am.mk, Zpz_sc08080.1.g00010.1.sm.mk, Zpz_sc08155.1.g00010.1.am.mk,
Zpz_sc08173.1.g00010.1.am.mk, Zpz_sc08846.1.g00010.1.am.mk, Zpz_sc08914.1.g00010.1.am.mk, Zpz_sc09045.1.g00010.1.am.mk, Zpz_sc09125.1.g00010.1.am.mk, Zpz_sc09451.1.g00010.1.am.mk, Zpz_sc09480.1.g00010.1.am.mk, Zpz_sc09933.1.g00010.1.am.mk, Zpz_sc10090.1.g00010.1.am.mk, Zpz_sc10101.1.g00010.1.am.mk, Zpz_sc11152.1.g00010.1.sm.mk
